Protein modification > tyrosine sulfation > tyrosyl protein sulfotransferase
Oryza sativa ssp. japonica, MapMan bin assignment (PLAZA 5.0)

Identifier: 18.6.1
Parent bin: Protein modification > tyrosine sulfation

Genes assigned to this bin (1):
- LOC9267276 (protein-tyrosine sulfotransferase)
